A KEGG organism pathway
Organism: Erwinia sorbitola (Prokaryotes > Bacteria > Enterobacteria > Erwinia)
Derived from the reference map by orthology, which does not show that the pathway is active here.

[Reaction sequence 1]
1) Choline => Betaine aldehyde. Choline + Acceptor <=> Betaine aldehyde + Reduced acceptor (R01025, EC 1.1.99.1). Catalysed by choline dehydrogenase: betA (GN242_09360).
2) Betaine aldehyde => Betaine. Betaine aldehyde + NAD+ + H2O <=> Betaine + NADH + 2 H+ (R02565, EC 1.2.1.8). Catalysed by betaine-aldehyde dehydrogenase: betB (GN242_09355). Alternatively: Betaine aldehyde + NADP+ + H2O <=> Betaine + NADPH + 2 H+ (R02566, EC 1.2.1.8). Catalysed by betaine-aldehyde dehydrogenase: betB.

[Reaction sequence 2 (genes listed for only part of it)]
1) Tetrahydrofolate <=> 5,10-Methylenetetrahydrofolate. 5,10-Methylenetetrahydrofolate + Glycine + H2O <=> Tetrahydrofolate + L-Serine (R00945, EC 2.1.2.1). Catalysed by glycine hydroxymethyltransferase: GN242_05145.
2) 5,10-Methylenetetrahydrofolate <=> 5,10-Methenyltetrahydrofolate. 5,10-Methylenetetrahydrofolate + NADP+ <=> 5,10-Methenyltetrahydrofolate + NADPH (R01220, EC 1.5.1.5). Catalysed by methylenetetrahydrofolate dehydrogenase (NADP+) / methenyltetrahydrofolate cyclohydrolase: folD (GN242_15730).
3) 5,10-Methenyltetrahydrofolate <=> 10-Formyltetrahydrofolate. 5,10-Methenyltetrahydrofolate + H2O <=> 10-Formyltetrahydrofolate + H+ (R01655, EC 3.5.4.9). Catalysed by methylenetetrahydrofolate dehydrogenase (NADP+) / methenyltetrahydrofolate cyclohydrolase: folD.
4) 10-Formyltetrahydrofolate <=> Tetrahydrofolate. Reaction R00943. No gene is listed for this step.

[Further reactions]
L-Methionine => S-Adenosyl-L-methionine. Orthophosphate + Diphosphate + S-Adenosyl-L-methionine <=> ATP + L-Methionine + H2O (R00177, EC 2.5.1.6). Catalysed by S-adenosylmethionine synthetase: metK (GN242_03685).
5-Methyltetrahydrofolate <=> Tetrahydrofolate. 5-Methyltetrahydrofolate + L-Homocysteine <=> Tetrahydrofolate + L-Methionine (R00946, EC 2.1.1.13). Catalysed by 5-methyltetrahydrofolate--homocysteine methyltransferase: metH (GN242_19615).
Tetrahydrofolate <=> 5,10-Methylenetetrahydrofolate. [Protein]-S8-aminomethyldihydrolipoyllysine + Tetrahydrofolate <=> Dihydrolipoylprotein + 5,10-Methylenetetrahydrofolate + Ammonia (R04125, EC 2.1.2.10). Catalysed by glycine cleavage system T protein (aminomethyltransferase): gcvT (GN242_03795).
5,10-Methylenetetrahydrofolate <=> Dihydrofolate. dUMP + 5,10-Methylenetetrahydrofolate <=> Dihydrofolate + dTMP (R02101, EC 2.1.1.45). Catalysed by thymidylate synthase: thyA (GN242_04030).
Dihydrofolate <=> Tetrahydrofolate. Tetrahydrofolate + NAD+ <=> Dihydrofolate + NADH + H+ (R00936, EC 1.5.1.3). Catalysed by dihydrofolate reductase: folA (GN242_17790).
Dihydrofolate <=> Tetrahydrofolate. Tetrahydrofolate + NADP+ <=> Dihydrofolate + NADPH + H+ (R00939, EC 1.5.1.3). Catalysed by dihydrofolate reductase: folA.
5,10-Methylenetetrahydrofolate => 5-Methyltetrahydrofolate. 5-Methyltetrahydrofolate + NAD+ <=> 5,10-Methylenetetrahydrofolate + NADH + H+ (R07168, EC 1.5.1.54). Catalysed by methylenetetrahydrofolate reductase (NADH): metF (GN242_20380).
5,10-Methenyltetrahydrofolate => Folinic acid. Folinic acid <=> 5,10-Methenyltetrahydrofolate + H2O (R02300, EC 2.1.2.10). Catalysed by glycine cleavage system T protein (aminomethyltransferase): gcvT.
Folinic acid => 5,10-Methenyltetrahydrofolate. ATP + Folinic acid + H+ <=> ADP + Orthophosphate + 5,10-Methenyltetrahydrofolate (R02301, EC 6.3.3.2). Catalysed by 5-formyltetrahydrofolate cyclo-ligase: GN242_03760.
5,10-Methenyltetrahydrofolate => Tetrahydrofolate. 5'-Phosphoribosylglycinamide + 5,10-Methenyltetrahydrofolate + H2O <=> 5'-Phosphoribosyl-N-formylglycinamide + Tetrahydrofolate (R04326, EC 2.1.2.2). Catalysed by phosphoribosylglycinamide formyltransferase 1: purN (GN242_05390).
10-Formyltetrahydrofolate => Tetrahydrofolate. 10-Formyltetrahydrofolate + H2O <=> Formate + Tetrahydrofolate (R00944, EC 3.5.1.10). Catalysed by formyltetrahydrofolate deformylase: purU (GN242_10960).
10-Formyltetrahydrofolate <=> Tetrahydrofolate. 10-Formyltetrahydrofolate + 5'-Phosphoribosylglycinamide <=> Tetrahydrofolate + 5'-Phosphoribosyl-N-formylglycinamide (R04325, EC 2.1.2.2). Catalysed by phosphoribosylglycinamide formyltransferase 1: purN.
10-Formyltetrahydrofolate <=> Tetrahydrofolate. 10-Formyltetrahydrofolate + 1-(5'-Phosphoribosyl)-5-amino-4-imidazolecarboxamide <=> Tetrahydrofolate + 1-(5'-Phosphoribosyl)-5-formamido-4-imidazolecarboxamide (R04560, EC 2.1.2.3). Catalysed by phosphoribosylaminoimidazolecarboxamide formyltransferase / IMP cyclohydrolase: purH (GN242_19680).
Folate => Tetrahydrofolate. Tetrahydrofolate + 2 NAD+ <=> Folate + 2 NADH + 2 H+ (R00937, EC 1.5.1.3). Catalysed by dihydrofolate reductase: folA.
Folate => Tetrahydrofolate. Tetrahydrofolate + 2 NADP+ <=> Folate + 2 NADPH + 2 H+ (R00940, EC 1.5.1.3). Catalysed by dihydrofolate reductase: folA.
Folate <=> Dihydrofolate. Dihydrofolate + NAD+ <=> Folate + NADH + H+ (R02235, EC 1.5.1.3). Catalysed by dihydrofolate reductase: folA.
Folate <=> Dihydrofolate. Dihydrofolate + NADP+ <=> Folate + NADPH + H+ (R02236, EC 1.5.1.3). Catalysed by dihydrofolate reductase: folA.

[Other genes on the map]
gcvP (GN242_03805): aminomethyl-transferring glycine dehydrogenase [K00281; EC 1.4.4.2]
lpdA (GN242_17460): dihydrolipoyl dehydrogenase [K00382; EC 1.8.1.4]
gcvH (GN242_03800): glycine cleavage system protein GcvH [K02437]

Name of this pathway: One carbon pool by folate - Erwinia sorbitola
KEGG pathway erwi00670
Class: Metabolism > Metabolism of cofactors and vitamins

[Modules complete in this genome]
Tetrahydrofolate biosynthesis, GTP => THF (M00126)
Betaine biosynthesis, choline => betaine (M00555)
Glycine cleavage system (M00621)
